Phosphatidylglycerol biosynthesis in Boletus reticuloceps

Class: Phospholipid metabolism. Proteins placed by automatic annotation (unreviewed entries).

Sub-pathway: phosphatidylglycerol from CDP-diacylglycerol
Step 1 of 2: CDP-diacylglycerol--glycerol-3-phosphate 1-phosphatidyltransferase (EC 2.7.8.5). Genes: JVT61DRAFT_2389 (A0A8I2YNU2)
  a CDP-1,2-diacyl-sn-glycerol + sn-glycerol 3-phosphate = a 1,2-diacyl-sn-glycero-3-phospho-(1'-sn-glycero-3'-phosphate) + CMP + H(+) [RHEA:12593]
